A KEGG organism pathway
Organism: Corynebacterium jeikeium (Prokaryotes > Bacteria > Actinomycetota > Corynebacterium)
The steps and any description are KEGG's general ones. This genome's genes are matched to them by orthology.

## Reaction sequence 1 (genes listed for only part of it)
(1) D-Glucose 1-phosphate => ADP-glucose. ATP + D-Glucose 1-phosphate <=> Diphosphate + ADP-glucose (R00948, EC 2.7.7.27). Catalysed by glucose-1-phosphate adenylyltransferase: glgC (jk1383).
(2) ADP-glucose => Amylose. Reaction R02421. No gene is listed for this step.
(3) Amylose <=> Starch (R02110, EC 2.4.1.18). Catalysed by 1,4-alpha-glucan branching enzyme: glgB (jk1330).
(4) Starch => Maltodextrin. Starch + n H2O <=> (n+1) Maltodextrin (R11261, EC 3.2.1.68). Catalysed by isoamylase: glgX (jk0780).
(5) Maltodextrin <=> 1-alpha-D-[(1->4)-alpha-D-Glucosyl](n-1)-alpha-D-glucopyranoside (R01824, EC 5.4.99.15). Catalysed by (1->4)-alpha-D-glucan 1-alpha-D-glucosylmutase: treY (jk0778).
(6) 1-alpha-D-[(1->4)-alpha-D-Glucosyl](n-1)-alpha-D-glucopyranoside => alpha,alpha-Trehalose. 1-alpha-D-[(1->4)-alpha-D-Glucosyl](n-1)-alpha-D-glucopyranoside + H2O <=> alpha,alpha-Trehalose + Maltodextrin (R11256, EC 3.2.1.141). Catalysed by maltooligosyltrehalose trehalohydrolase: treZ (jk0773).

## Reaction sequence 2
(1) Starch => D-Glucose 1-phosphate. Starch + Orthophosphate <=> Amylose + D-Glucose 1-phosphate (R02111, EC 2.4.1.1). Catalysed by glycogen phosphorylase: glgP (jk1268); 4-alpha-glucanotransferase: malQ (jk0596).
(2) D-Glucose 1-phosphate <=> D-Glucose 6-phosphate (R08639, EC 5.4.2.2). Catalysed by phosphoglucomutase: pgm (jk0468).

## Further reactions
  D-Glucose 1-phosphate => UDP-glucose. UTP + D-Glucose 1-phosphate <=> Diphosphate + UDP-glucose (R00289, EC 2.7.7.9). Catalysed by UTP--glucose-1-phosphate uridylyltransferase: galU (jk1525).
  D-Glucose => D-Glucose 6-phosphate. ATP + D-Glucose <=> ADP + D-Glucose 6-phosphate (R00299, EC 2.7.1.2). Catalysed by glucokinase: glk (jk0728).
  alpha,alpha-Trehalose => D-Glucose + beta-D-Glucose 1-phosphate. alpha,alpha-Trehalose + Orthophosphate <=> D-Glucose + beta-D-Glucose 1-phosphate (R02727, EC 2.4.1.64). Catalysed by alpha,alpha-trehalose phosphorylase: jk1930.
  D-Glucose 6-phosphate <=> D-Fructose 6-phosphate (R00771, EC 5.3.1.9). Catalysed by glucose-6-phosphate isomerase: pgi (jk0449).
  UDP-glucose + D-Glucose 6-phosphate => alpha,alpha'-Trehalose 6-phosphate. UDP-glucose + alpha-D-Glucose 6-phosphate <=> UDP + alpha,alpha'-Trehalose 6-phosphate (R02737, EC 2.4.1.15). Catalysed by trehalose 6-phosphate synthase: otsA (jk0332).
  alpha,alpha'-Trehalose 6-phosphate => alpha,alpha-Trehalose. alpha,alpha'-Trehalose 6-phosphate + H2O <=> alpha,alpha-Trehalose + Orthophosphate (R02778, EC 3.1.3.12). Catalysed by trehalose 6-phosphate phosphatase: otsB (jk0330).
  alpha,alpha-Trehalose => alpha,alpha'-Trehalose 6-phosphate. alpha,alpha-Trehalose + Protein N(pi)-phospho-L-histidine <=> alpha,alpha'-Trehalose 6-phosphate + Protein histidine (R02780, EC 2.7.1.201). Catalysed by sugar PTS system EIIA component: jk0206.
  D-Glucose 1-phosphate + ADP-glucose => alpha-Maltose 1-phosphate. ADP-glucose + D-Glucose 1-phosphate <=> ADP + alpha-Maltose 1-phosphate (R11530, EC 2.4.1.342). Catalysed by alpha-maltose-1-phosphate synthase: glgA (jk1384).
  alpha-Maltose 1-phosphate => Amylose. alpha-Maltose 1-phosphate + Amylose(n) <=> Orthophosphate + Amylose(n+2) (R09994, EC 2.4.99.16). Catalysed by starch synthase (maltosyl-transferring): glgE (jk1329).
  Cellobiose => D-Glucose. Cellobiose + H2O <=> 2 D-Glucose (R00306, EC 3.2.1.21). Catalysed by beta-glucosidase: jk0930.
  Cellodextrin => Cellobiose + D-Glucose. Cellodextrin + (n-2) H2O <=> (n-2) D-Glucose + Cellobiose (R02887, EC 3.2.1.21). Catalysed by beta-glucosidase: jk0930.
  Maltose => Maltose 6'-phosphate. Protein N(pi)-phospho-L-histidine + Maltose <=> Protein histidine + Maltose 6'-phosphate (R04111, EC 2.7.1.208). Catalysed by sugar PTS system EIIA component: jk0206.
  Maltose => D-Glucose + Amylose. Amylose + n D-Glucose <=> n Maltose (R05196, EC 2.4.1.25). Catalysed by 4-alpha-glucanotransferase: malQ.
  Sucrose => D-Glucose + D-Fructose. Sucrose + H2O <=> D-Fructose + D-Glucose (R00801, EC 3.2.1.26). Catalysed by beta-fructofuranosidase: jk1385.
  Sucrose 6-phosphate => D-Fructose + D-Glucose 6-phosphate. Sucrose 6-phosphate + H2O <=> D-Fructose + D-Glucose 6-phosphate (R03921, EC 3.2.1.26). Catalysed by beta-fructofuranosidase: jk1385.
  beta-D-Glucoside => D-Glucose. beta-D-Glucoside + H2O <=> D-Glucose + ROH (R03527, EC 3.2.1.21). Catalysed by beta-glucosidase: jk0930.

Name of this pathway: Starch and sucrose metabolism - Corynebacterium jeikeium
KEGG pathway cjk00500
Class: Metabolism > Carbohydrate metabolism
